L-methionine biosynthesis via de novo pathway in Sporosarcina pasteurii

Class: Amino-acid biosynthesis. Proteins placed by automatic annotation (unreviewed entries).

Sub-pathway: L-homoserine from L-aspartate
Step 1 of 3: aspartate kinase (EC 2.7.2.4). Genes: thrA (NCTC4822_00038, A0A380BAF6), lysC_2 (NCTC4822_02181, A0A380C4V8)
  L-aspartate + ATP = 4-phospho-L-aspartate + ADP [RHEA:23776]
Step 2 of 3: aspartate-semialdehyde dehydrogenase (EC 1.2.1.11). Genes: asd (NCTC4822_01098, A0A380BH30)
  L-aspartate 4-semialdehyde + phosphate + NADP(+) = 4-phospho-L-aspartate + NADPH + H(+) [RHEA:24284]
Step 3 of 3: homoserine dehydrogenase (EC 1.1.1.3). Genes: hom_1 (NCTC4822_00039, A0A380BB81), hom_2 (NCTC4822_00231, A0A380BBU6)
  L-homoserine + NADP(+) = L-aspartate 4-semialdehyde + NADPH + H(+) [RHEA:15761]

Sub-pathway: O-acetyl-L-homoserine from L-homoserine
Step 1 of 1: homoserine O-acetyltransferase (EC 2.3.1.31). Genes: metX (NCTC4822_00230, A0A380BBU9), metA (NCTC4822_02420, A0A380C952)
  L-homoserine + acetyl-CoA = O-acetyl-L-homoserine + CoA [RHEA:13701]
